One subsystem of AGORA2 Methylobacterium mesophilicum SR1 6 6, a genome-scale metabolic model of Methylobacterium mesophilicum SR1 6 6, version 2.01: 17 reactions and 26 genes.
Reactions are grouped by the subsystem they have in other AGORA2 strains.

1. ATP phosphoribosyltransferase, EC 2.4.2.17
   ATP + 5-Phospho-alpha-D-ribose 1-diphosphate → Diphosphate + 1-(5-Phosphoribosyl)-ATP  (cytoplasm)
   Genes: 908290.3.3469_2.peg or 908290.3.3470_1.peg

2. phosphoribosyl-ATP pyrophosphatase, EC 3.6.1.31
   H2O + 1-(5-Phosphoribosyl)-ATP → H+ + Diphosphate + 1-(5-Phosphoribosyl)-AMP  (cytoplasm)
   Genes: 908290.3.3703_4.peg

3. phosphoribosyl-AMP cyclohydrolase, EC 3.5.4.19
   H2O + 1-(5-Phosphoribosyl)-AMP → 1-(5-Phosphoribosyl)-5-[(5-phosphoribosylamino)methylideneamino]imidazole-4-carboxamide  (cytoplasm)
   Genes: 908290.3.3177_5.peg

4. 1-(5-phosphoribosyl)-5-[(5-phosphoribosylamino)methylideneamino)imidazole-4-carboxamide isomerase, EC 5.3.1.16
   1-(5-Phosphoribosyl)-5-[(5-phosphoribosylamino)methylideneamino]imidazole-4-carboxamide ⇌ 5-[(5-phospho-1-deoxyribulos-1-ylamino)methylideneamino]-1-(5-phosphoribosyl)imidazole-4-carboxamide  (cytoplasm)
   Genes: 908290.3.245_6.peg

5. Imidazole-glycerol-3-phosphate synthase, EC 2.4.2.-
   L-glutamine + 5-[(5-phospho-1-deoxyribulos-1-ylamino)methylideneamino]-1-(5-phosphoribosyl)imidazole-4-carboxamide → 5-Amino-1-(5-Phospho-D-ribosyl)imidazole-4-carboxamide + D-erythro-1-(Imidazol-4-yl)glycerol 3-phosphate + L-glutamate + H+  (cytoplasm)
   Genes: 908290.3.246_7.peg

6. imidazoleglycerol-phosphate dehydratase, EC 4.2.1.19
   D-erythro-1-(Imidazol-4-yl)glycerol 3-phosphate → H2O + 3-(Imidazol-4-yl)-2-oxopropyl phosphate  (cytoplasm)
   Genes: 908290.3.248_8.peg

7. Histidinol-phosphate aminotransferase (EC 2.6.1.9)
   2-Oxoglutarate + L-Histidinol phosphate ⇌ L-glutamate + 3-(Imidazol-4-yl)-2-oxopropyl phosphate  (cytoplasm)
   Genes: 908290.3.3639_9.peg

8. Nforglu[c] amidohydrolase, EC 3.5.1.68
   H2O + N-Formyl-L-glutamate ⇌ Formate + L-glutamate  (cytoplasm)
   Genes: g.32388.CDS.625

9. histidinol-phosphatase, EC 3.1.3.15
   H2O + L-Histidinol phosphate → L-Histidinol + phosphate  (cytoplasm)
   Genes: 908290.3.4380_12.peg

10. histidinol dehydrogenase, EC 1.1.1.23
   H2O + L-Histidinol + 2 NAD+ → 3 H+ + L-histidine + 2 NADH  (cytoplasm)
   Genes: 908290.3.2881_15.peg

11. Histidine Decarboxylase, EC 4.1.1.22, 4.1.1.28
   H+ + L-histidine → CO2 + Histamine  (cytoplasm)
   Genes: g.32388.CDS.5944 or g.32388.CDS.2976

12. L-histidinol:NAD+ oxidoreductase
   L-Histidinol + NAD+ ⇌ H+ + L-Histidinal + NADH  (cytoplasm)
   Genes: g.32388.CDS.2203 or g.32388.CDS.2203

13. L-histidinal:NAD+ oxidoreductase
   H2O + L-Histidinal + NAD+ → 2 H+ + L-histidine + NADH  (cytoplasm)
   Genes: g.32388.CDS.2203 or g.32388.CDS.2203

14. Imidazole Acetaldeyde Dehydrogenase, EC 1.2.1.3
   H2O + imidazole-4-acetaldehyde + NAD+ → 2 H+ + imidazol-4-ylacetate + NADH  (cytoplasm)
   Genes: g.32388.CDS.4023 or g.32388.CDS.1799 or g.32388.CDS.227 or g.32388.CDS.2992 or g.32388.CDS.1371 or g.32388.CDS.2724 or g.32388.CDS.1398 or g.32388.CDS.1542

15. iad[c] amidohydrolase, EC 3.5.1.4
   H2O + Indole-3-acetamide → indole-3-acetate + Ammonium  (cytoplasm)
   Genes: g.32388.CDS.4091 or g.32388.CDS.3748

16. Imidazolonepropionase, EC 3.5.2.7
   4-Imidazolone-5-propanoate + H2O → N-Formimidoyl-L-glutamate + H+  (cytoplasm)
   Genes: g.32388.CDS.1622

17. formimidoylglutamase, EC 3.5.3.8
   N-Formimidoyl-L-glutamate + H2O + H+ → Formamide + L-glutamate  (cytoplasm)
   Genes: g.32388.CDS.2089

Subsystem: Histidine metabolism